A KEGG organism pathway
Organism: Diuraphis noxia (Russian wheat aphid) (Eukaryotes > Animals > Insects > other Insecta)
Derived from the reference map by orthology, which does not show that the pathway is active here.

[Reactions]
5'-Deoxy-5-fluorocytidine => Doxifluridine (JP19/INN). 5'-Deoxy-5-fluorocytidine + H2O <=> 5'-Deoxy-5-fluorouridine + Ammonia (R08221, EC 3.5.4.5). Catalysed by cytidine deaminase: 107173925.
Doxifluridine (JP19/INN) => Fluorouracil (JP19/USP/INN). 5'-Deoxy-5-fluorouridine + Orthophosphate <=> 5-FU + 5-Deoxyribose-1-phosphate (R08222, EC 2.4.2.4). Catalysed by thymidine phosphorylase: 107170743.
Fluorouracil (JP19/USP/INN) => 5,6-Dihydro-5-fluorouracil. 5-FU + NADPH + H+ <=> 5,6-Dihydro-5-fluorouracil + NADP+ (R08226, EC 1.3.1.2). Catalysed by dihydropyrimidine dehydrogenase (NADP+): su(r) (107161427).
5,6-Dihydro-5-fluorouracil => alpha-Fluoro-beta-ureidopropionic acid. 5,6-Dihydro-5-fluorouracil + H2O <=> alpha-Fluoro-beta-ureidopropionic acid (R08227, EC 3.5.2.2). Catalysed by dihydropyrimidinase: 107164889, CRMP (107170931).
alpha-Fluoro-beta-ureidopropionic acid => alpha-Fluoro-beta-alanine. alpha-Fluoro-beta-ureidopropionic acid + H2O <=> alpha-Fluoro-beta-alanine + CO2 + Ammonia (R08228, EC 3.5.1.6). Catalysed by beta-ureidopropionase: pyd3 (107161554).
Fluorouracil (JP19/USP/INN) <=> 5-Fluorouridine. 5-FU + alpha-D-Ribose 1-phosphate <=> 5-Fluorouridine + Orthophosphate (R08229, EC 2.4.2.3). Catalysed by uridine phosphorylase: 107168459.
5-Fluorouridine => 5-Fluorouridine monophosphate. 5-Fluorouridine + ATP <=> 5-Fluorouridine monophosphate + ADP (R08232, EC 2.7.1.48). Catalysed by uridine kinase: l(2)k01209 (107161670), Uck (107165923).
5-Fluorouridine monophosphate => 5-Fluorouridine diphosphate. ATP + 5-Fluorouridine monophosphate <=> ADP + 5-Fluorouridine diphosphate (R11891, EC 2.7.4.14). Catalysed by UMP-CMP kinase: Cmpk (107170544).
5-Fluorouridine diphosphate => 5-Fluorodeoxyuridine diphosphate. 5-Fluorodeoxyuridine diphosphate + Thioredoxin disulfide + H2O <=> 5-Fluorouridine diphosphate + Thioredoxin (R11893, EC 1.17.4.1). Catalysed by ribonucleoside-diphosphate reductase subunit M1: 107161542, 107170541, 107172287; ribonucleoside-diphosphate reductase subunit M2: RnrS (107167809).
5-Fluorodeoxyuridine diphosphate => 5-Fluorodeoxyuridine triphosphate. ATP + 5-Fluorodeoxyuridine diphosphate <=> ADP + 5-Fluorodeoxyuridine triphosphate (R11895, EC 2.7.4.6). Catalysed by nucleoside-diphosphate kinase: 107162446, 107167044, 107173408.
5-Fluorodeoxyuridine triphosphate => 5-Fluorodeoxyuridine monophosphate. 5-Fluorodeoxyuridine triphosphate + H2O <=> 5-Fluorodeoxyuridine monophosphate + Diphosphate (R11896, EC 3.6.1.23). Catalysed by dUTP diphosphatase: dUTPase (107165336).
5-Fluorodeoxyuridine monophosphate => 5-Fluorodeoxyuridine diphosphate. ATP + 5-Fluorodeoxyuridine monophosphate <=> ADP + 5-Fluorodeoxyuridine diphosphate (R11892, EC 2.7.4.14). Catalysed by UMP-CMP kinase: Cmpk.
5-Fluorouridine diphosphate => 5-Fluorouridine triphosphate. ATP + 5-Fluorouridine diphosphate <=> ADP + 5-Fluorouridine triphosphate (R11894, EC 2.7.4.6). Catalysed by nucleoside-diphosphate kinase: 107162446, 107167044, 107173408.
Fluorouracil (JP19/USP/INN) <=> Floxuridine (USP/INN). 5-FU + 2-Deoxy-D-ribose 1-phosphate <=> 5-Fluorodeoxyuridine + Orthophosphate (R08230, EC 2.4.2.4). Catalysed by thymidine phosphorylase: 107170743.
Fluorouracil (JP19/USP/INN) => 5-Fluorouridine monophosphate. 5-FU + 5-Phospho-alpha-D-ribose 1-diphosphate <=> 5-Fluorouridine monophosphate + Diphosphate (R08231, EC 2.4.2.10). Catalysed by uridine monophosphate synthetase: r-l (107161831).
Mercaptopurine (INN) => 6-Thiourate. 6-Mercaptopurine + 2 H2O + 2 Oxygen <=> 6-Thiourate + 2 Hydrogen peroxide (R08235, EC 1.17.3.2). Catalysed by xanthine dehydrogenase/oxidase: ry (107172284).
6-Thioinosine-5'-monophosphate => 6-Thioxanthine 5'-monophosphate. 6-Thioinosine-5'-monophosphate + NAD+ + H2O <=> 6-Thioxanthine 5'-monophosphate + NADH + H+ (R08240, EC 1.1.1.205). Catalysed by IMP dehydrogenase: ras (107168409).
6-Thioxanthine 5'-monophosphate => 6-Thioguanosine monophosphate. 6-Thioxanthine 5'-monophosphate + ATP + L-Glutamine + H2O <=> 6-Thioguanosine monophosphate + AMP + Diphosphate + L-Glutamate (R08244, EC 6.3.5.2). Catalysed by GMP synthase (glutamine-hydrolysing): bur (107164412).
6-Mercaptopurine ribonucleoside triphosphate => 6-Thioinosine-5'-monophosphate. 6-Mercaptopurine ribonucleoside triphosphate + H2O <=> 6-Thioinosine-5'-monophosphate + Diphosphate (R08243, EC 3.6.1.66). Catalysed by XTP/dITP diphosphohydrolase: 107169749.
Hepatotoxins => R-S-Glutathione. Hepatotoxins + Glutathione <=> R-S-Glutathione (R11905, EC 2.5.1.18). Catalysed by glutathione S-transferase: 107163884, 107165292, 107166187, 107171321, 107171413.
SN-38 => SN38 glucuronide. SN-38 + UDP-glucuronate <=> SN38 glucuronide + UDP (R08259, EC 2.4.1.17). Catalysed by glucuronosyltransferase: 107161860, 107162138, 107162873, 107162972, 107163610, 107164948, 107164952, 107165124, 107165341, 107165342, 107165487, 107165717, 107165718, 107166073, 107166941, 107166944, 107166952, 107167143, 107167744, 107170304, 107173263, 107173286, 107173310, 107173322, 107173742, 107173743.
SN38 glucuronide => SN-38. SN38 glucuronide + H2O <=> SN-38 + D-Glucuronate (R08260, EC 3.2.1.31). Catalysed by beta-glucuronidase: 107169300, 107174037.

This pathway is Drug metabolism - other enzymes - Diuraphis noxia (Russian wheat aphid).
KEGG pathway dnx00983
Class: Metabolism > Xenobiotics biodegradation and metabolism
